Protoporphyrin-IX biosynthesis in Streptomyces griseus subsp. griseus NBRC 13350

Class: Porphyrin-containing compound metabolism. Proteins placed by automatic annotation (unreviewed entries).

Sub-pathway: 5-aminolevulinate from L-glutamyl-tRNA(Glu)
Step 1 of 2: glutamyl-tRNA reductase (EC 1.2.1.70). Genes: hemA (SGR_4155, B1VT94)
  (S)-4-amino-5-oxopentanoate + tRNA(Glu) + NADP(+) = L-glutamyl-tRNA(Glu) + NADPH + H(+) [RHEA:12344]

Sub-pathway: coproporphyrinogen-III from 5-aminolevulinate
Step 1 of 4: porphobilinogen synthase (EC 4.2.1.24). Genes: SGR_4158 (B1VT97)
  2 5-aminolevulinate = porphobilinogen + 2 H2O + H(+) [RHEA:24064]
Step 2 of 4: hydroxymethylbilane synthase (EC 2.5.1.61). Genes: hemC (SGR_4156, B1VT95)
  4 porphobilinogen + H2O = hydroxymethylbilane + 4 NH4(+) [RHEA:13185]
